MapMan bin: Secondary metabolism > terpenoids > methylerythritol phosphate (MEP) pathway > 1-deoxy-d-xylulose 5-phosphate import > D-xylulose 5-phosphate transporter
Species: Lactuca sativa
Database: MapMan bin assignment (PLAZA 5.0)
Identifier: 9.1.2.1.2
Parent bin: Secondary metabolism > terpenoids > methylerythritol phosphate (MEP) pathway > 1-deoxy-d-xylulose 5-phosphate import

Genes assigned to this bin (1):
- Lsat_1_v5_gn_5_59100
